A KEGG organism pathway
Organism: Kribbella qitaiheensis (Prokaryotes > Bacteria > Actinomycetota > Kribbella)
Genes are placed on KEGG's reference pathway by orthology. The organism may not use every step.

Reaction sequence 1 (genes listed for only part of it):
Step 1: D-Glucose 1-phosphate => ADP-glucose. ATP + D-Glucose 1-phosphate <=> Diphosphate + ADP-glucose (R00948, EC 2.7.7.27). Catalysed by glucose-1-phosphate adenylyltransferase: glgC (F1D05_11690).
Step 2: ADP-glucose => Amylose. Reaction R02421. No gene is listed for this step.
Step 3: Amylose <=> Starch (R02110, EC 2.4.1.18). Catalysed by 1,4-alpha-glucan branching enzyme: glgB (F1D05_07160).
Step 4: Starch => Maltodextrin. Starch + n H2O <=> (n+1) Maltodextrin (R11261, EC 3.2.1.68). Catalysed by isoamylase: glgX (F1D05_07045), glgX (F1D05_24165).
Step 5: Maltodextrin <=> 1-alpha-D-[(1->4)-alpha-D-Glucosyl](n-1)-alpha-D-glucopyranoside (R01824, EC 5.4.99.15). Catalysed by (1->4)-alpha-D-glucan 1-alpha-D-glucosylmutase: treY (F1D05_24170).
Step 6: 1-alpha-D-[(1->4)-alpha-D-Glucosyl](n-1)-alpha-D-glucopyranoside => alpha,alpha-Trehalose. 1-alpha-D-[(1->4)-alpha-D-Glucosyl](n-1)-alpha-D-glucopyranoside + H2O <=> alpha,alpha-Trehalose + Maltodextrin (R11256, EC 3.2.1.141). Catalysed by maltooligosyltrehalose trehalohydrolase: treZ (F1D05_24175).

Reaction sequence 2:
Step 1: Starch => D-Glucose 1-phosphate. Starch + Orthophosphate <=> Amylose + D-Glucose 1-phosphate (R02111, EC 2.4.1.1). Catalysed by glycogen phosphorylase: F1D05_07095; 4-alpha-glucanotransferase: malQ (F1D05_30835).
Step 2: D-Glucose 1-phosphate <=> D-Glucose 6-phosphate (R08639, EC 5.4.2.2). Catalysed by phosphoglucomutase: F1D05_37885.

Further reactions:
  D-Glucose 1-phosphate => UDP-glucose. UTP + D-Glucose 1-phosphate <=> Diphosphate + UDP-glucose (R00289, EC 2.7.7.9). Catalysed by UTP--glucose-1-phosphate uridylyltransferase: F1D05_13375.
  D-Glucose => D-Glucose 6-phosphate. ATP + D-Glucose <=> ADP + D-Glucose 6-phosphate (R00299, EC 2.7.1.2). Catalysed by glucokinase: F1D05_13965, F1D05_30420, F1D05_34570.
  alpha,alpha-Trehalose => D-Glucose. alpha,alpha-Trehalose + H2O <=> 2 D-Glucose (R00010, EC 3.2.1.28). Catalysed by alpha,alpha-trehalase: F1D05_00875.
  D-Glucose 6-phosphate <=> D-Fructose 6-phosphate (R00771, EC 5.3.1.9). Catalysed by glucose-6-phosphate isomerase: F1D05_03360.
  UDP-glucose + D-Glucose 6-phosphate => alpha,alpha'-Trehalose 6-phosphate. UDP-glucose + alpha-D-Glucose 6-phosphate <=> UDP + alpha,alpha'-Trehalose 6-phosphate (R02737, EC 2.4.1.15). Catalysed by trehalose 6-phosphate synthase: F1D05_25925.
  alpha,alpha'-Trehalose 6-phosphate => alpha,alpha-Trehalose. alpha,alpha'-Trehalose 6-phosphate + H2O <=> alpha,alpha-Trehalose + Orthophosphate (R02778, EC 3.1.3.12). Catalysed by trehalose 6-phosphate phosphatase: otsB (F1D05_25950).
  D-Glucose 1-phosphate + ADP-glucose => alpha-Maltose 1-phosphate. ADP-glucose + D-Glucose 1-phosphate <=> ADP + alpha-Maltose 1-phosphate (R11530, EC 2.4.1.342). Catalysed by alpha-maltose-1-phosphate synthase: glgA (F1D05_11700).
  alpha-Maltose 1-phosphate => Amylose. alpha-Maltose 1-phosphate + Amylose(n) <=> Orthophosphate + Amylose(n+2) (R09994, EC 2.4.99.16). Catalysed by starch synthase (maltosyl-transferring): F1D05_07100.
  Cellulose => Cellobiose. Cellulose + H2O <=> Cellulose + Cellobiose (R02886, EC 3.2.1.91). Catalysed by cellulose 1,4-beta-cellobiosidase: F1D05_25495.
  Cellobiose => D-Glucose. Cellobiose + H2O <=> 2 D-Glucose (R00306, EC 3.2.1.21). Catalysed by beta-glucosidase: F1D05_01300, F1D05_02120, F1D05_16445; beta-glucosidase: F1D05_08610, F1D05_09265, F1D05_09305, F1D05_25450.
  6-Phospho-beta-D-glucosyl-(1,4)-D-glucose => D-Glucose 6-phosphate + D-Glucose. 6-Phospho-beta-D-glucosyl-(1,4)-D-glucose + H2O <=> D-Glucose + D-Glucose 6-phosphate (R00839, EC 3.2.1.86). Catalysed by 6-phospho-beta-glucosidase: F1D05_06115, F1D05_25845, F1D05_29970.
  Cellulose => Cellodextrin. Cellulose + H2O <=> Cellulose + Cellodextrin (R11307, EC 3.2.1.4). Catalysed by endoglucanase: F1D05_25490.
  Cellodextrin => Cellobiose + D-Glucose. Cellodextrin + (n-2) H2O <=> (n-2) D-Glucose + Cellobiose (R02887, EC 3.2.1.21). Catalysed by beta-glucosidase: F1D05_01300, F1D05_02120, F1D05_16445; beta-glucosidase: F1D05_08610, F1D05_09265, F1D05_09305, F1D05_25450.
  Cellodextrin <=> Cellobiose (R11308, EC 3.2.1.4, 3.2.1.91). Catalysed by endoglucanase: F1D05_25490; cellulose 1,4-beta-cellobiosidase: F1D05_25495.
  Starch <=> Dextrin + Maltose (R02112, EC 3.2.1.1, 3.2.1.133). Catalysed by cyclomaltodextrinase / maltogenic alpha-amylase / neopullulanase: F1D05_18425; maltose alpha-D-glucosyltransferase / alpha-amylase: treS (F1D05_07150).
  Maltose => D-Glucose. Maltose + H2O <=> 2 D-Glucose (R00028, EC 3.2.1.20). Catalysed by alpha-glucosidase: F1D05_25350, F1D05_26115, F1D05_37365.
  Maltose <=> alpha,alpha-Trehalose (R01557, EC 5.4.99.16). Catalysed by maltose alpha-D-glucosyltransferase / alpha-amylase: treS.
  Maltose => D-Glucose + Amylose. Amylose + n D-Glucose <=> n Maltose (R05196, EC 2.4.1.25). Catalysed by 4-alpha-glucanotransferase: malQ.
  Maltose => alpha-Maltose 1-phosphate. ATP + Maltose <=> ADP + alpha-Maltose 1-phosphate (R09945, EC 2.7.1.175). Catalysed by maltokinase: F1D05_07155.
  Cyclomaltodextrin => Maltodextrin. Cyclomaltodextrin + H2O <=> Maltodextrin (R03122, EC 3.2.1.54). Catalysed by cyclomaltodextrinase / maltogenic alpha-amylase / neopullulanase: F1D05_18425.
  Maltodextrin => Maltose. Maltodextrin + H2O <=> Maltose (R11262, EC 3.2.1.1, 3.2.1.133). Catalysed by cyclomaltodextrinase / maltogenic alpha-amylase / neopullulanase: F1D05_18425; maltose alpha-D-glucosyltransferase / alpha-amylase: treS.
  Sucrose => D-Glucose + D-Fructose. Sucrose + H2O <=> D-Fructose + D-Glucose (R00801, EC 3.2.1.20). Catalysed by alpha-glucosidase: F1D05_25350, F1D05_26115, F1D05_37365.
  D-Fructose => D-Fructose 6-phosphate. ATP + D-Fructose <=> ADP + D-Fructose 6-phosphate (R00760, EC 2.7.1.4). Catalysed by fructokinase: F1D05_12180.
  beta-D-Glucoside => D-Glucose. beta-D-Glucoside + H2O <=> D-Glucose + ROH (R03527, EC 3.2.1.21). Catalysed by beta-glucosidase: F1D05_01300, F1D05_02120, F1D05_16445; beta-glucosidase: F1D05_08610, F1D05_09265, F1D05_09305, F1D05_25450.

Name of this pathway: Starch and sucrose metabolism - Kribbella qitaiheensis
KEGG pathway kqi00500
Class: Metabolism > Carbohydrate metabolism
